3-deoxy-D-manno-octulosonate biosynthesis in Amphritea balenae

Class: Carbohydrate biosynthesis. Proteins placed by automatic annotation (unreviewed entries).

Sub-pathway: 3-deoxy-D-manno-octulosonate from D-ribulose 5-phosphate
Step 2 of 3: 3-deoxy-8-phosphooctulonate synthase (EC 2.5.1.55). Genes: kdsA (EHS89_07545, A0A3P1ST35)
  D-arabinose 5-phosphate + phosphoenolpyruvate + H2O = 3-deoxy-alpha-D-manno-2-octulosonate-8-phosphate + phosphate [RHEA:14053]
